RNA biosynthesis > transcriptional regulation > transcription factor (LFY)
Miscanthus sinensis, MapMan bin assignment (PLAZA 5.0)

Identifier: 15.5.38
Parent bin: RNA biosynthesis > transcriptional regulation

Genes assigned to this bin (2):
- Misin11G176500
- Misin12G221500
